# Inositol phosphate metabolism - Prodigiosinella confusarubida ATCC 39006
KEGG pathway sera00562
Organism: Prodigiosinella confusarubida ATCC 39006 (Prokaryotes > Bacteria > Enterobacteria > Prodigiosinella)
Genes are placed on KEGG's reference pathway by orthology. The organism may not use every step.
Class: Metabolism > Carbohydrate metabolism

Reactions
1D-myo-Inositol 3-phosphate => myo-Inositol. 1D-myo-Inositol 3-phosphate + H2O <=> myo-Inositol + Orthophosphate (R01187, EC 3.1.3.25). Catalysed by myo-inositol-1(or 4)-monophosphatase: Ser39006_009045, Ser39006_009405, Ser39006_013435.
Inositol 1-phosphate => myo-Inositol. Inositol 1-phosphate + H2O <=> myo-Inositol + Orthophosphate (R01185, EC 3.1.3.25). Catalysed by myo-inositol-1(or 4)-monophosphatase: Ser39006_009045, Ser39006_009405, Ser39006_013435.
myo-Inositol <=> 2,4,6/3,5-Pentahydroxycyclohexanone. myo-Inositol + NAD+ <=> 2,4,6/3,5-Pentahydroxycyclohexanone + NADH + H+ (R01183, EC 1.1.1.18). Catalysed by myo-inositol 2-dehydrogenase / D-chiro-inositol 1-dehydrogenase: iolG (Ser39006_021295).
2,4,6/3,5-Pentahydroxycyclohexanone <=> 3D-3,5/4-Trihydroxycyclohexane-1,2-dione. 2,4,6/3,5-Pentahydroxycyclohexanone <=> 3D-3,5/4-Trihydroxycyclohexane-1,2-dione + H2O (R02782, EC 4.2.1.44). Catalysed by inosose dehydratase: iolE (Ser39006_021265).
3D-3,5/4-Trihydroxycyclohexane-1,2-dione => 5-Deoxy-D-glucuronate. 3D-3,5/4-Trihydroxycyclohexane-1,2-dione + H2O <=> 5-Deoxy-D-glucuronate (R08603, EC 3.7.1.22). Catalysed by 3D-(3,5/4)-trihydroxycyclohexane-1,2-dione acylhydrolase (decyclizing): iolD (Ser39006_021300).
5-Deoxy-D-glucuronate <=> 2-Deoxy-5-keto-D-gluconic acid (R08503, EC 5.3.1.30). Catalysed by 5-deoxy-glucuronate isomerase: iolB (Ser39006_021260).
2-Deoxy-5-keto-D-gluconic acid => 2-Deoxy-5-keto-D-gluconic acid 6-phosphate. 2-Deoxy-5-keto-D-gluconic acid + ATP <=> 2-Deoxy-5-keto-D-gluconic acid 6-phosphate + ADP (R05661, EC 2.7.1.92). Catalysed by 5-dehydro-2-deoxygluconokinase: iolC (Ser39006_021270).
3-Oxopropanoate => Acetyl-CoA. 3-Oxopropanoate + CoA + NAD+ <=> Acetyl-CoA + CO2 + NADH + H+ (R00705, EC 1.2.1.18, 1.2.1.27). Catalysed by malonate-semialdehyde dehydrogenase (acetylating) / methylmalonate-semialdehyde dehydrogenase: mmsA (Ser39006_021305).
3-Oxopropanoate => Acetyl-CoA. 3-Oxopropanoate + CoA + NADP+ <=> Acetyl-CoA + CO2 + NADPH + H+ (R00706, EC 1.2.1.18). Catalysed by malonate-semialdehyde dehydrogenase (acetylating) / methylmalonate-semialdehyde dehydrogenase: mmsA.
Glycerone phosphate => D-Glyceraldehyde 3-phosphate. D-Glyceraldehyde 3-phosphate <=> Glycerone phosphate (R01015, EC 5.3.1.1). Catalysed by triosephosphate isomerase (TIM): Ser39006_003500.
myo-Inositol 4-phosphate => myo-Inositol. myo-Inositol 4-phosphate + H2O <=> myo-Inositol + Orthophosphate (R01186, EC 3.1.3.25). Catalysed by myo-inositol-1(or 4)-monophosphatase: Ser39006_009045, Ser39006_009405, Ser39006_013435.
Phytic acid => Inositol 1,2,3,5,6-pentakisphosphate. Phytic acid + H2O <=> Inositol 1,2,3,5,6-pentakisphosphate + Orthophosphate (R03372, EC 3.1.3.26). Catalysed by 4-phytase / acid phosphatase: Ser39006_002070.
1D-chiro-Inositol <=> 1-Keto-D-chiro-inositol. 1D-chiro-Inositol + NAD+ <=> 1-Keto-D-chiro-inositol + NADH + H+ (R09951, EC 1.1.1.369). Catalysed by myo-inositol 2-dehydrogenase / D-chiro-inositol 1-dehydrogenase: iolG.
